Butanoate metabolism in unclassified Prevotella (metagenomic species pangenome msp_0549)
Subsystem of Gut microbiome atlas model msp_0549, a genome-scale metabolic model of unclassified Prevotella (metagenomic species pangenome msp_0549). It holds 14 reactions.
The model file names no subsystems; reactions are grouped by the subsystem or pathway that their identifiers have in BiGG, VMH, KEGG or MetaCyc, so a group may be only a fragment of its pathway.

1. butyraldehyde:NAD+ oxidoreductase (CoA-acetylating), EC 1.2.1.10, 1.2.1.57
   NAD + CoA + Butanal → NADH + H+ + Butyryl-CoA  (cytosol)

2. Butanoyl-CoA:orthophosphate butanoyltransferase, EC 2.3.1.19
   Phosphate + H+ + Butyryl-CoA ⇌ CoA + Butanoylphosphate  (cytosol)

3. ATP:butyrate 1-phosphotransferase, EC 2.7.2.7
   ADP + Butanoylphosphate → ATP + H+ + Butyrate  (cytosol)

4. 4-Hydroxybutanoate:NAD+ oxidoreductase, EC 1.1.1.61
   NADH + H+ + 4-Oxobutanoate → NAD + 4-Hydroxybutanoate  (cytosol)

5. acetyl-CoA: 4-hydroxybutanoate CoA transferase, EC 2.8.3.-
   Acetyl-CoA + 4-Hydroxybutanoate ⇌ Acetate + 4-Hydroxybutyryl-CoA  (cytosol)

6. (E)-Glutaconate CoA-transferase, EC 2.8.3.12
   Acetyl-CoA + 2-Hydroxyglutarate ⇌ Acetate + 2-Hydroxyglutaryl-CoA  (cytosol)

7. 4-hydroxybutyryl-CoA dehydratase, EC 4.2.1.120
   4-Hydroxybutyryl-CoA ⇌ H2O + 3-Butenoyl-CoA  (cytosol)

8. Vinylacetyl-CoA delta3-delta2-isomerase, EC 5.3.3.3
   3-Butenoyl-CoA ⇌ Crotonyl-CoA  (cytosol)

9. Acetoin:NAD+ oxidoreductase, EC 1.1.1.5, 1.1.1.4
   NADH + H+ + DTYL → NAD + ACTN  (cytosol)

10. (S,S)-Butane-2,3-diol:NAD+ oxidoreductase, EC 1.1.1.76
   NADH + H+ + ACTN → NAD + (S,S)-2,3-Butanediol  (cytosol)

11. (R,R)-Butane-2,3-diol:NAD+ oxidoreductase, EC 1.1.1.4
   NAD + BDOH ⇌ NADH + H+ + ACTN  (cytosol)

12. rxn02527, EC 1.1.1.-
   NADH + H+ + Butanal → NAD + n-Butanol  (cytosol)

13. rxn02528, EC 1.1.1.-
   NADPH + H+ + Butanal ⇌ NADP + n-Butanol  (cytosol)

14. 3-Butyn-1-al:NAD+ oxidoreductase, EC 1.2.1.3
   H2O + NAD + 3-Butyn-1-al → NADH + 2 H+ + 3-Butynoate  (cytosol)